A KEGG organism pathway
Organism: Acinetobacter shaoyimingii (Prokaryotes > Bacteria > other Gammaproteobacteria > Acinetobacter)
Derived from the reference map by orthology, which does not show that the pathway is active here.

Reaction sequence 1 (genes listed for only part of it):
(1) Tetrahydrofolate <=> 5,10-Methylenetetrahydrofolate. 5,10-Methylenetetrahydrofolate + Glycine + H2O <=> Tetrahydrofolate + L-Serine (R00945, EC 2.1.2.1). Catalysed by glycine hydroxymethyltransferase: G8E00_10725.
(2) 5,10-Methylenetetrahydrofolate <=> 5,10-Methenyltetrahydrofolate. 5,10-Methylenetetrahydrofolate + NADP+ <=> 5,10-Methenyltetrahydrofolate + NADPH (R01220, EC 1.5.1.5). Catalysed by methylenetetrahydrofolate dehydrogenase (NADP+) / methenyltetrahydrofolate cyclohydrolase: folD (G8E00_11700).
(3) 5,10-Methenyltetrahydrofolate <=> 10-Formyltetrahydrofolate. 5,10-Methenyltetrahydrofolate + H2O <=> 10-Formyltetrahydrofolate + H+ (R01655, EC 3.5.4.9). Catalysed by methylenetetrahydrofolate dehydrogenase (NADP+) / methenyltetrahydrofolate cyclohydrolase: folD.
(4) 10-Formyltetrahydrofolate <=> Tetrahydrofolate. Reaction R00943. No gene is listed for this step.

Further reactions:
* 5-Methyltetrahydrofolate <=> Tetrahydrofolate. 5-Methyltetrahydrofolate + L-Homocysteine <=> Tetrahydrofolate + L-Methionine (R00946, EC 2.1.1.13). Catalysed by 5-methyltetrahydrofolate--homocysteine methyltransferase: metH (G8E00_04440).
* 5,10-Methylenetetrahydrofolate <=> Dihydrofolate. dUMP + 5,10-Methylenetetrahydrofolate <=> Dihydrofolate + dTMP (R02101, EC 2.1.1.45). Catalysed by thymidylate synthase: thyA (G8E00_02735).
* Dihydrofolate <=> Tetrahydrofolate. Tetrahydrofolate + NAD+ <=> Dihydrofolate + NADH + H+ (R00936, EC 1.5.1.3). Catalysed by dihydrofolate reductase: G8E00_02730.
* Dihydrofolate <=> Tetrahydrofolate. Tetrahydrofolate + NADP+ <=> Dihydrofolate + NADPH + H+ (R00939, EC 1.5.1.3). Catalysed by dihydrofolate reductase: G8E00_02730.
* 5,10-Methylenetetrahydrofolate => 5-Methyltetrahydrofolate. 5-Methyltetrahydrofolate + NAD+ <=> 5,10-Methylenetetrahydrofolate + NADH + H+ (R07168, EC 1.5.1.54). Catalysed by methylenetetrahydrofolate reductase (NADH): metF (G8E00_05295).
* Folinic acid => 5,10-Methenyltetrahydrofolate. ATP + Folinic acid + H+ <=> ADP + Orthophosphate + 5,10-Methenyltetrahydrofolate (R02301, EC 6.3.3.2). Catalysed by 5-formyltetrahydrofolate cyclo-ligase: G8E00_05155.
* 5,10-Methenyltetrahydrofolate => Tetrahydrofolate. 5'-Phosphoribosylglycinamide + 5,10-Methenyltetrahydrofolate + H2O <=> 5'-Phosphoribosyl-N-formylglycinamide + Tetrahydrofolate (R04326, EC 2.1.2.2). Catalysed by phosphoribosylglycinamide formyltransferase 1: G8E00_05480.
* 10-Formyltetrahydrofolate => Tetrahydrofolate. 10-Formyltetrahydrofolate + H2O <=> Formate + Tetrahydrofolate (R00944, EC 3.5.1.10). Catalysed by formyltetrahydrofolate deformylase: purU (G8E00_02695).
* 10-Formyltetrahydrofolate => Tetrahydrofolate. L-Methionyl-tRNA + 10-Formyltetrahydrofolate <=> Tetrahydrofolate + N-Formylmethionyl-tRNA (R03940, EC 2.1.2.9). Catalysed by methionyl-tRNA formyltransferase: G8E00_00235.
* 10-Formyltetrahydrofolate <=> Tetrahydrofolate. 10-Formyltetrahydrofolate + 5'-Phosphoribosylglycinamide <=> Tetrahydrofolate + 5'-Phosphoribosyl-N-formylglycinamide (R04325, EC 2.1.2.2). Catalysed by phosphoribosylglycinamide formyltransferase 1: G8E00_05480.
* 10-Formyltetrahydrofolate <=> Tetrahydrofolate. 10-Formyltetrahydrofolate + 1-(5'-Phosphoribosyl)-5-amino-4-imidazolecarboxamide <=> Tetrahydrofolate + 1-(5'-Phosphoribosyl)-5-formamido-4-imidazolecarboxamide (R04560, EC 2.1.2.3). Catalysed by phosphoribosylaminoimidazolecarboxamide formyltransferase / IMP cyclohydrolase: purH (G8E00_10005).
* Folate => Tetrahydrofolate. Tetrahydrofolate + 2 NAD+ <=> Folate + 2 NADH + 2 H+ (R00937, EC 1.5.1.3). Catalysed by dihydrofolate reductase: G8E00_02730.
* Folate => Tetrahydrofolate. Tetrahydrofolate + 2 NADP+ <=> Folate + 2 NADPH + 2 H+ (R00940, EC 1.5.1.3). Catalysed by dihydrofolate reductase: G8E00_02730.
* Folate <=> Dihydrofolate. Dihydrofolate + NAD+ <=> Folate + NADH + H+ (R02235, EC 1.5.1.3). Catalysed by dihydrofolate reductase: G8E00_02730.
* Folate <=> Dihydrofolate. Dihydrofolate + NADP+ <=> Folate + NADPH + H+ (R02236, EC 1.5.1.3). Catalysed by dihydrofolate reductase: G8E00_02730.

Name of this pathway: One carbon pool by folate - Acinetobacter shaoyimingii
KEGG pathway asha00670
Class: Metabolism > Metabolism of cofactors and vitamins

Modules complete in this genome:
* Betaine biosynthesis, choline => betaine (M00555)
